Peptidoglycan recycling in Pseudoteredinibacter isoporae

Class: Cell wall biogenesis. Proteins placed by automatic annotation (unreviewed entries).

Member: anhydro-N-acetylmuramic acid kinase (EC 2.7.1.170). Genes: anmK (HNR48_000003, A0A7X0JP61)
  1,6-anhydro-N-acetyl-beta-muramate + ATP + H2O = N-acetyl-D-muramate 6-phosphate + ADP + H(+) [RHEA:24952]
Member: UDP-N-acetylmuramate L-alanyl-gamma-D-glutamyl-meso-2,6-diaminoheptanedioate ligase (EC 6.3.2.45). Genes: mpl (HNR48_003248, A0A7X0MX03)
  UDP-N-acetyl-alpha-D-muramate + L-alanyl-gamma-D-glutamyl-meso-2,6-diaminopimelate + ATP = UDP-N-acetyl-alpha-D-muramoyl-L-alanyl-gamma-D-glutamyl-meso-2,6-diaminopimelate + ADP + phosphate + H(+) [RHEA:29563]
Other members. Genes: nagZ (HNR48_002014, A0A7X0JTU8)
